Serine biosynthesis in endosymbiont of Acanthamoeba UWC8

Genome GCF_000730245.1 (Alphaproteobacteria); 1 of 4 orthologous groups present.

- GlyA, Glycine/serine hydroxymethyltransferase (COG0112; EC 2.1.2.1): I862_RS05985 (WP_038540076.1, 430 aa)
Not found in this genome: SerA (COG0111), SerC (COG1932), SerB (COG0560)
